L-isoleucine biosynthesis in Caenimonas koreensis DSM 17982

Class: Amino-acid biosynthesis. Proteins placed by automatic annotation (unreviewed entries).

Sub-pathway: 2-oxobutanoate from L-threonine
Step 1 of 1: threonine ammonia-lyase (EC 4.3.1.19). Genes: ilvA (GHT07_16510, A0A844BEK9)
  L-threonine = 2-oxobutanoate + NH4(+) [RHEA:22108]

Sub-pathway: L-isoleucine from 2-oxobutanoate
Step 1 of 4: acetolactate synthase (EC 2.2.1.6). Genes: GHT07_00535 (A0A844B2H0), ilvN (GHT07_00530, A0A844B3C6)
  2 pyruvate + H(+) = (2S)-2-acetolactate + CO2 [RHEA:25249]
Step 2 of 4: ketol-acid reductoisomerase (NADP(+)) (EC 1.1.1.86); ketol-acid reductoisomerase [NAD(P)(+)] (EC 1.1.1.383). Genes: ilvC (GHT07_00525, A0A844AP33)
  (2R)-2,3-dihydroxy-3-methylbutanoate + NADP(+) = (2S)-2-acetolactate + NADPH + H(+) [RHEA:22068]
  (2R,3R)-2,3-dihydroxy-3-methylpentanoate + NADP(+) = (S)-2-ethyl-2-hydroxy-3-oxobutanoate + NADPH + H(+) [RHEA:13493]
Step 3 of 4: dihydroxy-acid dehydratase (EC 4.2.1.9). Genes: ilvD (GHT07_08520, A0A844B221)
  (2R)-2,3-dihydroxy-3-methylbutanoate = 3-methyl-2-oxobutanoate + H2O [RHEA:24809]
  (2R,3R)-2,3-dihydroxy-3-methylpentanoate = (S)-3-methyl-2-oxopentanoate + H2O [RHEA:27694]
Step 4 of 4: branched-chain-amino-acid transaminase (EC 2.6.1.42). Genes: ilvE (GHT07_05535, A0A844B5E0)
  L-valine + 2-oxoglutarate = 3-methyl-2-oxobutanoate + L-glutamate [RHEA:24813]
  L-isoleucine + 2-oxoglutarate = (S)-3-methyl-2-oxopentanoate + L-glutamate [RHEA:24801]
  L-leucine + 2-oxoglutarate = 4-methyl-2-oxopentanoate + L-glutamate [RHEA:18321]
